TRNA-queuosine biosynthesis in Zymomonas mobilis subsp. mobilis ATCC 10988

Class: tRNA modification. Proteins placed by automatic annotation (unreviewed entries).

Member: preQ1 synthase (EC 1.7.1.13). Genes: queF (Zmob_0874, A0A0H3FYC4)
  7-aminomethyl-7-carbaguanine + 2 NADP(+) = 7-cyano-7-carbaguanine + 2 NADPH + 3 H(+) [RHEA:13409]
Member: tRNA-guanosine(34) preQ1 transglycosylase (EC 2.4.2.29). Genes: tgt (Zmob_0905, A0A0H3G6L1)
  7-aminomethyl-7-carbaguanine + guanosine(34) in tRNA = 7-aminomethyl-7-carbaguanosine(34) in tRNA + guanine [RHEA:24104]
Member: S-adenosylmethionine:tRNA ribosyltransferase-isomerase (EC 2.4.99.17). Genes: queA (Zmob_0444, A0A0H3FX21)
  7-aminomethyl-7-carbaguanosine(34) in tRNA + S-adenosyl-L-methionine = epoxyqueuosine(34) in tRNA + adenine + L-methionine + 2 H(+) [RHEA:32155]
Member: epoxyqueuosine reductase (EC 1.17.99.6). Genes: queH (Zmob_1283, A0A0H3G2T9)
  epoxyqueuosine(34) in tRNA + AH2 = queuosine(34) in tRNA + A + H2O [RHEA:32159]
